# Chromatin organisation > nucleosome remodeling > ISWI chromatin remodeling complexes > ISWI-CRA complex > component RINGLET/RLT

Organism: Gossypium hirsutum
Source: MapMan bin assignment (PLAZA 5.0)

Genes assigned to this bin (6):
- Gohir.A06G211600
- Gohir.A06G211700
- Gohir.A12G139300
- Gohir.D06G209500
- Gohir.D06G209600
- Gohir.D12G143800

Identifier: 12.4.2.3.1
Parent bin: Chromatin organisation > nucleosome remodeling > ISWI chromatin remodeling complexes > ISWI-CRA complex
